EMBL GEMs Amycolatopsis nigrescens CSC17Ta 90: Valine, leucine and isoleucine degradation
Organism: Amycolatopsis nigrescens CSC17Ta 90
5 reactions and 3 genes.
The model file names no subsystems; reactions are grouped by the subsystem or pathway that their identifiers have in BiGG, VMH, KEGG or MetaCyc, so a group may be only a fragment of its pathway.

1. 3-hydroxyacyl-CoA dehydratase (3-hydroxyisobutyryl-CoA) (mitochondria), EC 4.2.1.17
   H2O + 2-Methylprop-2-enoyl-CoA → (S)-3-Hydroxyisobutyryl-CoA  (cytosol)

2. 2 Methylprop 2 enoyl CoA  2 Methylbut 2 enoyl CoA, EC 4.2.1.17
   H2O + Trans-2-Methylbut-2-enoyl-CoA ⇌ (S)-3-Hydroxy-2-methylbutyryl-CoA  (cytosol)
   Genes: WP_020671004.1 or WP_020672772.1

3. 3 hydroxyacyl CoA dehydrogenase  2 Methylacetoacetyl CoA, EC 1.1.1.35
   NAD+ + (S)-3-Hydroxy-2-methylbutyryl-CoA ⇌ H+ + NADH + 2-Methyl-3-acetoacetyl-CoA  (cytosol)

4. 2-Methylacetyl-CoA thiolase, EC 2.3.1.9
   CoA + 2-Methyl-3-acetoacetyl-CoA → Acetyl-CoA + Propanoyl-CoA  (cytosol)
   Genes: WP_020670379.1

5. 2-oxoisovalerate dehydrogenase (acylating; 3-methyl-2-oxopentanoate), EC 1.2.1.25
   (S)-3-Methyl-2-oxopentanoate + CoA + NAD+ → CO2 + NADH + 2-Methylbutanoyl-CoA  (cytosol)